A KEGG organism pathway
Organism: Leishmania infantum (Eukaryotes > Protists > Euglenozoa > Kinetoplasts)
Projected from a reference pathway through KEGG orthologs, so not all of it need apply to this organism.

## Reactions
* Succinate semialdehyde => Succinate. Succinate semialdehyde + NAD+ + H2O <=> Succinate + NADH + H+ (R00713, EC 1.2.1.16). Catalysed by succinate-semialdehyde dehydrogenase / glutarate-semialdehyde dehydrogenase: LINJ_36_1840.
* Succinate semialdehyde => Succinate. Succinate semialdehyde + NADP+ + H2O <=> Succinate + NADPH + H+ (R00714, EC 1.2.1.16, 1.2.1.79). Catalysed by succinate-semialdehyde dehydrogenase / glutarate-semialdehyde dehydrogenase: LINJ_36_1840.
* L-Glutamate <=> Ammonia + 2-Oxoglutarate. L-Glutamate + NAD+ + H2O <=> 2-Oxoglutarate + Ammonia + NADH + H+ (R00243, EC 1.4.1.2). Catalysed by glutamate dehydrogenase: GDH (LINJ_15_1070).
* L-Glutamate <=> Ammonia + 2-Oxoglutarate. L-Glutamate + NADP+ + H2O <=> 2-Oxoglutarate + Ammonia + NADPH + H+ (R00248, EC 1.4.1.4). Catalysed by glutamate dehydrogenase (NADP+): LINJ_28_3140.
* L-Glutamate => L-Glutamine. ATP + L-Glutamate + Ammonia <=> ADP + Orthophosphate + L-Glutamine (R00253, EC 6.3.1.2). Catalysed by glutamine synthetase: LINJ_06_0370.
* L-Glutamine => Ammonia + L-Glutamate. L-Glutamine + H2O <=> L-Glutamate + Ammonia (R00256, EC 6.3.5.5). Catalysed by carbamoyl-phosphate synthase: LINJ_16_0590.
* L-Glutamine => Carbamoyl phosphate. 2 ATP + L-Glutamine + HCO3- + H2O <=> 2 ADP + Orthophosphate + L-Glutamate + Carbamoyl phosphate (R00575, EC 6.3.5.5). Catalysed by carbamoyl-phosphate synthase: LINJ_16_0590.
* 2-Oxoglutaramate => 2-Oxoglutarate. 2-Oxoglutaramate + H2O <=> 2-Oxoglutarate + Ammonia (R00269, EC 3.5.1.3). Catalysed by omega-amidase: LINJ_26_2290.
* L-Glutamine => D-Glucosamine 6-phosphate. L-Glutamine + D-Fructose 6-phosphate <=> L-Glutamate + D-Glucosamine 6-phosphate (R00768, EC 2.6.1.16). Catalysed by glutamine---fructose-6-phosphate transaminase (isomerizing): LINJ_06_0980.
* (S)-1-Pyrroline-5-carboxylate <=> L-Glutamate. (S)-1-Pyrroline-5-carboxylate + NAD+ + 2 H2O <=> L-Glutamate + NADH + H+ (R00707, EC 1.2.1.88). Catalysed by 1-pyrroline-5-carboxylate dehydrogenase: LINJ_03_0190.
* (S)-1-Pyrroline-5-carboxylate <=> L-Glutamate. (S)-1-Pyrroline-5-carboxylate + NADP+ + 2 H2O <=> L-Glutamate + NADPH + H+ (R00708, EC 1.2.1.88). Catalysed by 1-pyrroline-5-carboxylate dehydrogenase: LINJ_03_0190.
* L-Alanine <=> Pyruvate. L-Alanine + 2-Oxoglutarate <=> Pyruvate + L-Glutamate (R00258, EC 2.6.1.2). Catalysed by alanine transaminase: ALAT (LINJ.12.0580).
* 2-Oxosuccinamate => Oxaloacetate. 2-Oxosuccinamate + H2O <=> Oxaloacetate + Ammonia (R00348, EC 3.5.1.3). Catalysed by omega-amidase: LINJ_26_2290.
* L-Aspartate <=> Oxaloacetate. L-Aspartate + 2-Oxoglutarate <=> Oxaloacetate + L-Glutamate (R00355, EC 2.6.1.1). Catalysed by aspartate aminotransferase, cytoplasmic: LINJ_35_0840; aspartate aminotransferase, mitochondrial: LINJ_24_0370.
* L-Aspartate => L-Asparagine. ATP + L-Aspartate + Ammonia <=> AMP + Diphosphate + L-Asparagine (R00483, EC 6.3.1.1). Catalysed by aspartate--ammonia ligase: LINJ_26_0790.
* L-Asparagine => L-Aspartate. L-Asparagine + H2O <=> L-Aspartate + Ammonia (R00485, EC 3.5.1.1). Catalysed by L-asparaginase: LINJ_36_4650, LINJ_15_0440.
* L-Aspartate => N6-(1,2-Dicarboxyethyl)-AMP. GTP + IMP + L-Aspartate <=> GDP + Orthophosphate + N6-(1,2-Dicarboxyethyl)-AMP (R01135, EC 6.3.4.4). Catalysed by adenylosuccinate synthase: LINJ_13_1090.
* N6-(1,2-Dicarboxyethyl)-AMP => Fumarate. N6-(1,2-Dicarboxyethyl)-AMP <=> Fumarate + AMP (R01083, EC 4.3.2.2). Catalysed by adenylosuccinate lyase: LINJ_04_0440.
* L-Aspartate => N-Carbamoyl-L-aspartate. Carbamoyl phosphate + L-Aspartate <=> Orthophosphate + N-Carbamoyl-L-aspartate (R01397, EC 2.1.3.2). Catalysed by aspartate carbamoyltransferase catalytic subunit: LINJ_16_0550.
* L-Aspartate => N-(L-Arginino)succinate. ATP + L-Citrulline + L-Aspartate <=> AMP + Diphosphate + N-(L-Arginino)succinate (R01954, EC 6.3.4.5). Catalysed by argininosuccinate synthase: LINJ_23_0300.

Name of this pathway: Alanine, aspartate and glutamate metabolism - Leishmania infantum
KEGG pathway lif00250
Class: Metabolism > Amino acid metabolism
